L-arginine biosynthesis in Propionibacterium australiense

Class: Amino-acid biosynthesis. Proteins placed by automatic annotation (unreviewed entries).

Sub-pathway: N(2)-acetyl-L-ornithine from L-glutamate
Step 1 of 4: amino-acid N-acetyltransferase (EC 2.3.1.1); glutamate N-acetyltransferase (EC 2.3.1.35). Genes: argJ (PROPAUS_2382, A0A383S9G9)
  L-glutamate + acetyl-CoA = N-acetyl-L-glutamate + CoA + H(+) [RHEA:24292]
  N(2)-acetyl-L-ornithine + L-glutamate = N-acetyl-L-glutamate + L-ornithine [RHEA:15349]
Step 2 of 4: acetylglutamate kinase (EC 2.7.2.8). Genes: argB (PROPAUS_2381, A0A383S8P9)
  N-acetyl-L-glutamate + ATP = N-acetyl-L-glutamyl 5-phosphate + ADP [RHEA:14629]
Step 3 of 4: N-acetyl-gamma-glutamyl-phosphate reductase (EC 1.2.1.38). Genes: argC (PROPAUS_2383, A0A383SA01)
  N-acetyl-L-glutamate 5-semialdehyde + phosphate + NADP(+) = N-acetyl-L-glutamyl 5-phosphate + NADPH + H(+) [RHEA:21588]
Step 4 of 4: acetylornithine transaminase (EC 2.6.1.11). Genes: argD (PROPAUS_2380, A0A383SAI8)
  N(2)-acetyl-L-ornithine + 2-oxoglutarate = N-acetyl-L-glutamate 5-semialdehyde + L-glutamate [RHEA:18049]

Sub-pathway: carbamoyl phosphate from bicarbonate
Step 1 of 1: carbamoyl-phosphate synthase (glutamine-hydrolyzing) (EC 6.3.5.5). Genes: carA (PROPAUS_0106, A0A383S3G8)
  hydrogencarbonate + L-glutamine + 2 ATP + H2O = carbamoyl phosphate + L-glutamate + 2 ADP + phosphate + 2 H(+) [RHEA:18633]
  L-glutamine + H2O = L-glutamate + NH4(+) [RHEA:15889]
Step 1 of 1: carbamoyl-phosphate synthase (glutamine-hydrolyzing) (EC 6.3.5.5); carbamoyl-phosphate synthase (ammonia) (EC 6.3.4.16). Genes: carB (PROPAUS_0107, A0A383S3V7)
  hydrogencarbonate + L-glutamine + 2 ATP + H2O = carbamoyl phosphate + L-glutamate + 2 ADP + phosphate + 2 H(+) [RHEA:18633]
  hydrogencarbonate + NH4(+) + 2 ATP = carbamoyl phosphate + 2 ADP + phosphate + 2 H(+) [RHEA:18029]

Sub-pathway: L-arginine from L-ornithine and carbamoyl phosphate
Step 2 of 3: argininosuccinate synthase (EC 6.3.4.5). Genes: argG (PROPAUS_0996, A0A383S523)
  L-citrulline + L-aspartate + ATP = 2-(N(omega)-L-arginino)succinate + AMP + diphosphate + H(+) [RHEA:10932]
Step 3 of 3: argininosuccinate lyase (EC 4.3.2.1). Genes: argH (PROPAUS_2378, A0A383S8X5)
  2-(N(omega)-L-arginino)succinate = fumarate + L-arginine [RHEA:24020]

Not placed at a step:
Other members. Genes: argR (PROPAUS_2379, A0A383S8R8)
